Organism: Sphaerisporangium siamense. Proteins placed by automatic annotation (unreviewed entries).

Member: coproporphyrinogen III oxidase (coproporphyrin-forming) (EC 1.3.3.15). Genes: BJ982_004294 (A0A7W7D9H7)
  coproporphyrinogen III + 3 O2 = coproporphyrin III + 3 H2O2 [RHEA:43436]
Member: coproporphyrin ferrochelatase (EC 4.99.1.9). Genes: cpfC (BJ982_004236, A0A7W7D9F5)
  Fe-coproporphyrin III + 2 H(+) = coproporphyrin III + Fe(2+) [RHEA:49572]

Pathway: protoheme biosynthesis (porphyrin-containing compound metabolism) in Sphaerisporangium siamense.
